A KEGG organism pathway
Organism: Empedobacter falsenii (Prokaryotes > Bacteria > Bacteroidota > Empedobacter)
Projected from a reference pathway through KEGG orthologs, so not all of it need apply to this organism.
Only part of this genome's gene assignments is listed here.

## Reaction sequence 1
1. L-Methionine => S-Adenosyl-L-methionine. Orthophosphate + Diphosphate + S-Adenosyl-L-methionine <=> ATP + L-Methionine + H2O (R00177, EC 2.5.1.6). Catalysed by S-adenosylmethionine synthetase: FH779_10655.
2. S-Adenosyl-L-methionine => S-Adenosyl-L-homocysteine. S-Adenosyl-L-methionine + DNA cytosine <=> S-Adenosyl-L-homocysteine + 5-Methylcytosine in DNA (R04858, EC 2.1.1.37). Catalysed by DNA (cytosine-5)-methyltransferase 1: FH779_06660, FH779_14935.
3. S-Adenosyl-L-homocysteine => L-Homocysteine. S-Adenosyl-L-homocysteine + H2O <=> Adenosine + L-Homocysteine (R00192, EC 3.13.2.1). Catalysed by adenosylhomocysteinase: FH779_01345.
4. L-Serine + L-Homocysteine => L-Cystathionine. L-Serine + L-Homocysteine <=> L-Cystathionine + H2O (R01290, EC 4.2.1.22). Catalysed by cystathionine beta-synthase: FH779_04045, FH779_12460.

## Reaction sequence 2
1. L-Serine <=> O-Acetyl-L-serine. L-Serine + Acetyl-CoA <=> O-Acetyl-L-serine + CoA (R00586, EC 2.3.1.30). Catalysed by serine O-acetyltransferase: FH779_01990, FH779_16185.
2. O-Acetyl-L-serine + Hydrogen sulfide => L-Cysteine. O-Acetyl-L-serine + Hydrogen sulfide <=> L-Cysteine + Acetate (R00897, EC 2.5.1.47). Catalysed by cysteine synthase: cysK (FH779_16190).

## Reaction sequence 3 (genes listed for only part of it)
1. L-Aspartate => 4-Phospho-L-aspartate. ATP + L-Aspartate <=> ADP + 4-Phospho-L-aspartate (R00480, EC 2.7.2.4). Catalysed by aspartate kinase: FH779_00580; bifunctional aspartokinase / homoserine dehydrogenase 1: thrA (FH779_16420).
2. 4-Phospho-L-aspartate => L-Aspartate 4-semialdehyde. L-Aspartate 4-semialdehyde + Orthophosphate + NADP+ <=> 4-Phospho-L-aspartate + NADPH + H+ (R02291, EC 1.2.1.11). Catalysed by aspartate-semialdehyde dehydrogenase: FH779_16800.
3. L-Aspartate 4-semialdehyde <=> L-Homoserine. L-Homoserine + NAD+ <=> L-Aspartate 4-semialdehyde + NADH + H+ (R01773, EC 1.1.1.3). Catalysed by homoserine dehydrogenase: FH779_08510; bifunctional aspartokinase / homoserine dehydrogenase 1: thrA. Alternatively: L-Homoserine + NADP+ <=> L-Aspartate 4-semialdehyde + NADPH + H+ (R01775, EC 1.1.1.3). Catalysed by homoserine dehydrogenase: FH779_08510; bifunctional aspartokinase / homoserine dehydrogenase 1: thrA.
4. L-Homoserine <=> O-Succinyl-L-homoserine. Succinyl-CoA + L-Homoserine <=> CoA + O-Succinyl-L-homoserine (R01777, EC 2.3.1.46). Catalysed by homoserine O-acetyltransferase/O-succinyltransferase: metX (FH779_16760).
5. O-Succinyl-L-homoserine => L-Cystathionine. Reaction R03260.
6. From the product of step 3: L-Homoserine => O-Phospho-L-homoserine. ATP + L-Homoserine <=> ADP + O-Phospho-L-homoserine (R01771, EC 2.7.1.39). Catalysed by homoserine kinase: FH779_16415.
7. O-Phospho-L-homoserine => L-Cystathionine. Reaction R13363.
8. L-Cystathionine => L-Homocysteine. L-Cystathionine + H2O <=> L-Homocysteine + Ammonia + Pyruvate (R01286, EC 4.4.1.13). Catalysed by cysteine-S-conjugate beta-lyase: FH779_00890.
9. L-Homocysteine => L-Methionine. 5-Methyltetrahydrofolate + L-Homocysteine <=> Tetrahydrofolate + L-Methionine (R00946, EC 2.1.1.13). Catalysed by 5-methyltetrahydrofolate--homocysteine methyltransferase: metH (FH779_08500), FH779_08505. Alternatively: 5-Methyltetrahydropteroyltri-L-glutamate + L-Homocysteine <=> Tetrahydropteroyltri-L-glutamate + L-Methionine (R04405, EC 2.1.1.14). Catalysed by 5-methyltetrahydropteroyltriglutamate--homocysteine methyltransferase: metE (FH779_16695).

## Further reactions
5'-Methylthioadenosine => 5-Methylthio-D-ribose. 5'-Methylthioadenosine + H2O <=> Adenine + 5-Methylthio-D-ribose (R01401, EC 3.2.2.9). Catalysed by adenosylhomocysteine nucleosidase: FH779_12325.
S-Adenosyl-L-homocysteine => S-Ribosyl-L-homocysteine. S-Adenosyl-L-homocysteine + H2O <=> S-Ribosyl-L-homocysteine + Adenine (R00194, EC 3.2.2.9). Catalysed by adenosylhomocysteine nucleosidase: FH779_12325.
Methanethiol => L-Methionine. O-Acetyl-L-homoserine + Methanethiol <=> L-Methionine + Acetate (R00651, EC 2.5.1.49). Catalysed by O-acetylhomoserine (thiol)-lyase: FH779_16765.
L-Homoserine => O-Acetyl-L-homoserine. Acetyl-CoA + L-Homoserine <=> CoA + O-Acetyl-L-homoserine (R01776, EC 2.3.1.31). Catalysed by homoserine O-acetyltransferase/O-succinyltransferase: metX.
O-Acetyl-L-homoserine => L-Homocysteine. O-Acetyl-L-homoserine + Hydrogen sulfide <=> L-Homocysteine + Acetate (R01287, EC 2.5.1.49). Catalysed by O-acetylhomoserine (thiol)-lyase: FH779_16765.
O-Acetyl-L-homoserine => L-Homocysteine. O-Acetyl-L-homoserine + Thiosulfate + Thioredoxin + H+ <=> L-Homocysteine + Sulfite + Thioredoxin disulfide + Acetate (R02026). Catalysed by O-acetylhomoserine (thiol)-lyase: FH779_16765.
2-Oxobutanoate <=> (S)-2-Aminobutanoate. (S)-2-Aminobutanoate + 2-Oxoglutarate <=> 2-Oxobutanoate + L-Glutamate (R10991, EC 2.6.1.42). Catalysed by branched-chain amino acid aminotransferase: FH779_02555, FH779_09445.
L-Cysteine <=> Pyruvate. L-Cysteine + H2O <=> Hydrogen sulfide + Pyruvate + Ammonia (R00782, EC 4.4.1.13). Catalysed by cysteine-S-conjugate beta-lyase: FH779_00890.
3-Sulfino-L-alanine => 3-Sulfinylpyruvate. 3-Sulfino-L-alanine + 2-Oxoglutarate <=> 3-Sulfinylpyruvate + L-Glutamate (R02619, EC 2.6.1.1). Catalysed by aspartate aminotransferase: FH779_06055, FH779_14645.
Mercaptopyruvate => Pyruvate. Mercaptopyruvate + Thioredoxin <=> Hydrogen sulfide + Pyruvate + Thioredoxin disulfide (R03105, EC 2.8.1.2). Catalysed by thiosulfate/3-mercaptopyruvate sulfurtransferase: FH779_08935.
L-Cysteine <=> Mercaptopyruvate. L-Cysteine + 2-Oxoglutarate <=> Mercaptopyruvate + Glutamate (R00896, EC 2.6.1.1). Catalysed by aspartate aminotransferase: FH779_06055, FH779_14645.
L-Cysteate <=> 3-Sulfopyruvate. L-Cysteate + 2-Oxoglutarate <=> 3-Sulfopyruvate + L-Glutamate (R02433, EC 2.6.1.1). Catalysed by aspartate aminotransferase: FH779_06055, FH779_14645.
L-Cystine => Thiocysteine. L-Cystine + H2O <=> Pyruvate + Ammonia + Thiocysteine (R02408, EC 4.4.1.13). Catalysed by cysteine-S-conjugate beta-lyase: FH779_00890.
L-Serine => Dehydroalanine. L-Serine <=> Dehydroalanine + H2O (R00590, EC 4.3.1.17). Catalysed by L-serine dehydratase: FH779_06025.
O-Phospho-L-serine <=> 3-Phosphonooxypyruvate. O-Phospho-L-serine + 2-Oxoglutarate <=> 3-Phosphonooxypyruvate + L-Glutamate (R04173, EC 2.6.1.52). Catalysed by phosphoserine aminotransferase: serC (FH779_04055).
3-Phosphonooxypyruvate <=> 3-Phospho-D-glycerate. 3-Phospho-D-glycerate + NAD+ <=> 3-Phosphonooxypyruvate + NADH + H+ (R01513, EC 1.1.1.95). Catalysed by D-3-phosphoglycerate dehydrogenase / 2-oxoglutarate reductase: FH779_04060, FH779_16980.
O-Phospho-L-serine => L-Cysteine. O-Phospho-L-serine + Hydrogen sulfide <=> L-Cysteine + Orthophosphate (R07274, EC 2.5.1.47). Catalysed by cysteine synthase: cysK.
1-Aminocyclopropane-1-carboxylate => 2-Oxobutanoate. 1-Aminocyclopropane-1-carboxylate + H2O <=> 2-Oxobutanoate + Ammonia (R00997, EC 3.5.99.7). Catalysed by 1-aminocyclopropane-1-carboxylate deaminase: FH779_05965.
L-Methionine S-oxide => L-Methionine. L-Methionine + Thioredoxin disulfide + H2O <=> L-Methionine S-oxide + Thioredoxin (R02025, EC 1.8.4.14). Catalysed by L-methionine (R)-S-oxide reductase: FH779_14490.

Name of this pathway: Cysteine and methionine metabolism - Empedobacter falsenii
KEGG pathway efal00270
Class: Metabolism > Amino acid metabolism

Cysteine and methionine are sulfur-containing amino acids. Cysteine is synthesized from serine through different pathways in different organism groups. In bacteria and plants, cysteine is converted from serine (via acetylserine) by transfer of hydrogen sulfide. In animals, methionine-derived homocysteine is used as sulfur source and its condensation product with serine (cystathionine) is converted to cysteine. Cysteine is metabolized to pyruvate in multiple routes. Methionine is an essential amino acid, which animals cannot synthesize. In bacteria and plants, methionine is synthesized from aspartate. S-Adenosylmethionine (SAM), synthesized from methionine and ATP, is a methyl group donor in many important transfer reactions including DNA methylation for regulation of gene expression. SAM may also be used to regenerate methionine in the methionine salvage pathway.

## Modules complete in this genome
Cysteine biosynthesis, serine => cysteine (M00021)
Methionine degradation (M00035)
